Steroid biosynthesis - Carassius gibelio (silver crucian carp)
KEGG pathway cgib00100
Organism: Carassius gibelio (silver crucian carp) (Eukaryotes > Animals > Fishes > Cypriniformes)
Genes are placed on KEGG's reference pathway by orthology. The organism may not use every step.
Class: Metabolism > Lipid metabolism

## Cholesterol biosynthesis, FPP => cholesterol (module M00101, complete in this genome)
1) trans,trans-Farnesyl diphosphate => Presqualene diphosphate. 2 trans,trans-Farnesyl diphosphate <=> Diphosphate + Presqualene diphosphate (R00702, EC 2.5.1.21). Catalysed by farnesyl-diphosphate farnesyltransferase: fdft1 (127938600), 127984023, 128012062.
2) Presqualene diphosphate => Squalene. Presqualene diphosphate + NADPH + H+ <=> Diphosphate + Squalene + NADP+ (R02872, EC 2.5.1.21). Catalysed by farnesyl-diphosphate farnesyltransferase: fdft1, 127984023, 128012062.
3) Squalene => (S)-2,3-Epoxysqualene. Squalene + Oxygen + [Reduced NADPH---hemoprotein reductase] <=> (S)-2,3-Epoxysqualene + [Oxidized NADPH---hemoprotein reductase] + H2O (R02874, EC 1.14.14.17). Catalysed by squalene monooxygenase: 127974439, 128030407.
4) (S)-2,3-Epoxysqualene <=> Lanosterol (R03199, EC 5.4.99.7). Catalysed by lanosterol synthase: lss (127964807).
5) Lanosterol => 4,4-Dimethyl-5alpha-cholesta-8,14,24-trien-3beta-ol. Lanosterol + 3 [Reduced NADPH---hemoprotein reductase] + 3 Oxygen <=> 4,4-Dimethyl-5alpha-cholesta-8,14,24-trien-3beta-ol + Formate + 3 [Oxidized NADPH---hemoprotein reductase] + 4 H2O (R05640, EC 1.14.14.154). Catalysed by sterol 14alpha-demethylase: cyp51a1 (127935110).
6) 4,4-Dimethyl-5alpha-cholesta-8,14,24-trien-3beta-ol => 14-Demethyllanosterol. 14-Demethyllanosterol + NADP+ <=> 4,4-Dimethyl-5alpha-cholesta-8,14,24-trien-3beta-ol + NADPH + H+ (R05639, EC 1.3.1.70). Catalysed by Delta14-sterol reductase: tm7sf2 (128021157); Delta14-sterol reductase (lamin-B receptor): 127938434, 127984246.
7) 14-Demethyllanosterol => 4alpha-Methylzymosterol-4-carboxylate. 14-Demethyllanosterol + 6 Ferrocytochrome b5 + 3 Oxygen + 6 H+ <=> 4alpha-Methylzymosterol-4-carboxylate + 6 Ferricytochrome b5 + 4 H2O (R07509, EC 1.14.18.9). Catalysed by methylsterol monooxygenase: 127949372, 127960217.
8) 4alpha-Methylzymosterol-4-carboxylate => 3-Keto-4-methylzymosterol. 4alpha-Methylzymosterol-4-carboxylate + NADP+ <=> 3-Keto-4-methylzymosterol + NADPH + H+ + CO2 (R07494, EC 1.1.1.170). Catalysed by sterol-4alpha-carboxylate 3-dehydrogenase (decarboxylating): 127971059, 128027020.
9) 3-Keto-4-methylzymosterol => 4alpha-Methylzymosterol. 3-Keto-4-methylzymosterol + NADPH + H+ <=> 4alpha-Methylzymosterol + NADP+ (R07495, EC 1.1.1.270). Catalysed by 17beta-estradiol 17-dehydrogenase / 3beta-hydroxysteroid 3-dehydrogenase: hsd17b7 (127960108).
10) 4alpha-Methylzymosterol => 4alpha-Carboxy-5alpha-cholesta-8,24-dien-3beta-ol. 4alpha-Methylzymosterol + 6 Ferrocytochrome b5 + 3 Oxygen + 6 H+ <=> 4alpha-Carboxy-5alpha-cholesta-8,24-dien-3beta-ol + 6 Ferricytochrome b5 + 4 H2O (R12403, EC 1.14.18.9). Catalysed by methylsterol monooxygenase: 127949372, 127960217.
11) 4alpha-Carboxy-5alpha-cholesta-8,24-dien-3beta-ol => Zymosterone. 4alpha-Carboxy-5alpha-cholesta-8,24-dien-3beta-ol + NADP+ <=> Zymosterone + NADPH + H+ + CO2 (R12404, EC 1.1.1.170). Catalysed by sterol-4alpha-carboxylate 3-dehydrogenase (decarboxylating): 127971059, 128027020.
12) Zymosterone => Zymosterol. Zymosterone + NADPH + H+ <=> Zymosterol + NADP+ (R12405, EC 1.1.1.270). Catalysed by 17beta-estradiol 17-dehydrogenase / 3beta-hydroxysteroid 3-dehydrogenase: hsd17b7.
13) Zymosterol <=> 5alpha-Cholest-8-en-3beta-ol. Zymosterol + NADPH + H+ <=> 5alpha-Cholest-8-en-3beta-ol + NADP+ (R07498, EC 1.3.1.72). Catalysed by Delta24-sterol reductase: 127983908, 127984555.
14) 5alpha-Cholest-8-en-3beta-ol => Lathosterol. Lathosterol <=> 5alpha-Cholest-8-en-3beta-ol (R03353, EC 5.3.3.5). Catalysed by cholestenol Delta-isomerase: ebp (128011579).
15) Lathosterol => 7-Dehydrocholesterol. Lathosterol + 2 Ferrocytochrome b5 + Oxygen + 2 H+ <=> 7-Dehydrocholesterol + 2 Ferricytochrome b5 + 2 H2O (R07215, EC 1.14.19.20). Catalysed by Delta7-sterol 5-desaturase: 127942367, 127985742.
16) 7-Dehydrocholesterol => Cholesterol. Cholesterol + NAD+ <=> 7-Dehydrocholesterol + NADH + H+ (R01451, EC 1.3.1.21). Catalysed by 7-dehydrocholesterol reductase: 127962617. Alternatively: Cholesterol + NADP+ <=> 7-Dehydrocholesterol + NADPH + H+ (R01456, EC 1.3.1.21). Catalysed by 7-dehydrocholesterol reductase: 127962617.

## Cholecalciferol biosynthesis (module M00103, complete in this genome)
1) 7-Dehydrocholesterol => Vitamin D3. 7-Dehydrocholesterol + hn <=> Vitamin D3 (R03311). Non-enzymatic.
2) Vitamin D3 => Calcidiol. Calcidiol + [Oxidized NADPH---hemoprotein reductase] + H2O <=> Vitamin D3 + [Reduced NADPH---hemoprotein reductase] + Oxygen (R03611, EC 1.14.14.24). Catalysed by vitamin D 25-hydroxylase: 127961447, 128017038.
3) Calcidiol => Calcitriol. Calcidiol + 2 Reduced adrenal ferredoxin + 2 H+ + Oxygen <=> Calcitriol + Oxidized adrenal ferredoxin + H2O (R03610, EC 1.14.15.18). Catalysed by calcidiol 1-monooxygenase (25-hydroxyvitamin D3 1alpha-hydroxylase): cyp27b1 (127968595).

## Further reactions
- Obtusifoliol => 4alpha-Methyl-5alpha-ergosta-8,14,24(28)-trien-3beta-ol. Obtusifoliol + 3 [Reduced NADPH---hemoprotein reductase] + 3 Oxygen <=> 4alpha-Methyl-5alpha-ergosta-8,14,24(28)-trien-3beta-ol + Formate + 3 [Oxidized NADPH---hemoprotein reductase] + 4 H2O (R05731, EC 1.14.14.154). Catalysed by sterol 14alpha-demethylase: cyp51a1.
- 4alpha-Methyl-5alpha-ergosta-8,14,24(28)-trien-3beta-ol => 4alpha-Methylfecosterol. 4alpha-Methyl-5alpha-ergosta-8,14,24(28)-trien-3beta-ol + NADPH + H+ <=> 4alpha-Methylfecosterol + NADP+ (R07483, EC 1.3.1.70). Catalysed by Delta14-sterol reductase: tm7sf2.
- 4alpha-Methylfecosterol <=> 24-Methylenelophenol (R07484, EC 5.3.3.5). Catalysed by cholestenol Delta-isomerase: ebp.
- Delta7-Avenasterol => 5-Dehydroavenasterol. Delta7-Avenasterol + 2 Ferrocytochrome b5 + Oxygen + 2 H+ <=> 5-Dehydroavenasterol + 2 Ferricytochrome b5 + 2 H2O (R07486, EC 1.14.19.20). Catalysed by Delta7-sterol 5-desaturase: 127942367, 127985742.
- 5-Dehydroavenasterol <=> Isofucosterol (R07487, EC 1.3.1.21). Catalysed by 7-dehydrocholesterol reductase: 127962617.
- Isofucosterol => beta-Sitosterol. Isofucosterol + NADPH + H+ <=> beta-Sitosterol + NADP+ (R07488, EC 1.3.1.-). Catalysed by Delta24-sterol reductase: 127983908, 127984555.
- Episterol => 5-Dehydroepisterol. Episterol + 2 Ferrocytochrome b5 + Oxygen + 2 H+ <=> 5-Dehydroepisterol + 2 Ferricytochrome b5 + 2 H2O (R07491, EC 1.14.19.20). Catalysed by Delta7-sterol 5-desaturase: 127942367, 127985742.
- 5-Dehydroepisterol <=> 24-Methylenecholesterol (R07492, EC 1.3.1.21). Catalysed by 7-dehydrocholesterol reductase: 127962617.
- 24-Methylenecholesterol => Campesterol. 24-Methylenecholesterol + NADPH + H+ <=> Campesterol + NADP+ (R07493, EC 1.3.1.-). Catalysed by Delta24-sterol reductase: 127983908, 127984555.
- Episterol => 5,7,24(28)-Ergostatrienol. Episterol + 2 Ferrocytochrome b5 + Oxygen + 2 H+ <=> 5,7,24(28)-Ergostatrienol + 2 Ferricytochrome b5 + 2 H2O (R07505). Catalysed by Delta7-sterol 5-desaturase: 127942367, 127985742.
- 24-Methylenecholesterol => 24-epi-Campesterol. 24-Methylenecholesterol + NADPH + H+ <=> 24-epi-Campesterol + NADP+ (R11096, EC 1.3.1.-). Catalysed by Delta24-sterol reductase: 127983908, 127984555.
- Lanosterol <=> 24,25-Dihydrolanosterol. Lanosterol + NADPH + H+ <=> 24,25-Dihydrolanosterol + NADP+ (R03689, EC 1.3.1.72). Catalysed by Delta24-sterol reductase: 127983908, 127984555.
- Lanosterol => 4,4-Dimethyl-5alpha-cholesta-8,14,24-trien-3beta-ol. Lanosterol + 6 Reduced ferredoxin + 6 H+ + 3 Oxygen <=> 4,4-Dimethyl-5alpha-cholesta-8,14,24-trien-3beta-ol + Formate + 6 Oxidized ferredoxin + 4 H2O (R12323, EC 1.14.15.36). Catalysed by sterol 14alpha-demethylase: cyp51a1.
- 14-Demethyllanosterol <=> 4,4-Dimethyl-5alpha-cholesta-8-en-3beta-ol. 14-Demethyllanosterol + NADPH + H+ <=> 4,4-Dimethyl-5alpha-cholesta-8-en-3beta-ol + NADP+ (R07499, EC 1.3.1.72). Catalysed by Delta24-sterol reductase: 127983908, 127984555.
- Zymosterol <=> 5alpha-Cholesta-7,24-dien-3beta-ol (R04804, EC 5.3.3.5). Catalysed by cholestenol Delta-isomerase: ebp.
- 7-Dehydrodesmosterol <=> 7-Dehydrocholesterol. 7-Dehydrodesmosterol + NADPH + H+ <=> 7-Dehydrocholesterol + NADP+ (R07507, EC 1.3.1.72). Catalysed by Delta24-sterol reductase: 127983908, 127984555.
- Lathosterol <=> 5alpha-Cholesta-7,24-dien-3beta-ol. Lathosterol + NADP+ <=> 5alpha-Cholesta-7,24-dien-3beta-ol + NADPH + H+ (R05703, EC 1.3.1.72). Catalysed by Delta24-sterol reductase: 127983908, 127984555.
- Cholesterol <=> Desmosterol. Cholesterol + NADP+ <=> Desmosterol + H+ + NADPH (R01457, EC 1.3.1.72). Catalysed by Delta24-sterol reductase: 127983908, 127984555.
- Cholesterol <=> Cholesterol ester. Acyl-CoA + Cholesterol <=> CoA + Cholesterol ester (R01461, EC 2.3.1.26). Catalysed by sterol O-acyltransferase: soat1 (127963506), soat2 (128016063), 128018858.
- Cholesterol ester => Cholesterol. Cholesterol ester + H2O <=> Cholesterol + Fatty acid (R01462, EC 3.1.1.13). Catalysed by lysosomal acid lipase/cholesteryl ester hydrolase: lipf (127969326), 128025119; bile salt-stimulated lipase: 127941753, cel.2 (127986077).
- Calcidiol => Secalciferol. Calcidiol + 2 Reduced adrenal ferredoxin + 2 H+ + Oxygen <=> Secalciferol + 2 Oxidized adrenal ferredoxin + H2O (R09516, EC 1.14.15.16). Catalysed by vitamin D3 24-hydroxylase: cyp24a1 (127959124), 128016032.
- Calcitriol => Calcitetrol. Calcitriol + 2 Reduced adrenal ferredoxin + 2 H+ + Oxygen <=> Calcitetrol + 2 Oxidized adrenal ferredoxin + H2O (R09515, EC 1.14.15.16). Catalysed by vitamin D3 24-hydroxylase: cyp24a1, 128016032.

## Compounds on the reference map, across all species
Cholesterol; trans,trans-Farnesyl diphosphate; Squalene; (S)-2,3-Epoxysqualene; 7-Dehydrocholesterol; Lathosterol; Calcidiol; Calcitriol; Ergosterol; Lanosterol; beta-Sitosterol; Campesterol; Desmosterol; Cycloartenol; Obtusifoliol; Cycloeucalenol; Cholesterol ester; Presqualene diphosphate; 5alpha-Cholest-8-en-3beta-ol; Fecosterol; 4alpha-Methylzymosterol; 7-Dehydrodesmosterol; 14-Demethyllanosterol; 24,25-Dihydrolanosterol; Zymosterol; 5alpha-Cholesta-7,24-dien-3beta-ol; Ergosta-5,7,22,24(28)-tetraen-3beta-ol; Vitamin D2; Stigmasterol; Vitamin D3; Secalciferol; Brassicasterol; Isofucosterol; 24-Methylidenecycloartanol; 4,4-Dimethyl-5alpha-cholesta-8,14,24-trien-3beta-ol; 4alpha-Methyl-5alpha-ergosta-8,14,24(28)-trien-3beta-ol; 24-Methylenelophenol; 24-Ethylidenelophenol; 4alpha-Methylfecosterol; Episterol; 5-Dehydroepisterol; 24-Methylenecholesterol; Delta7-Avenasterol; 5-Dehydroavenasterol; 4alpha-Methylzymosterol-4-carboxylate; 3-Keto-4-methylzymosterol; 4,4-Dimethyl-5alpha-cholesta-8-en-3beta-ol; Calcitetrol; 24-epi-Campesterol; 4alpha-Carboxy-5alpha-cholesta-8,24-dien-3beta-ol; 3beta-Hydroxy-4beta,14alpha-dimethyl-9beta,19-cyclo-5alpha-ergost-24(24(1))-en-4alpha-carboxylate; 3beta-Hydroxyergosta-7,24(24(1))-dien-4alpha-carboxylate; 4alpha-Carboxy-stigmasta-7,24(24(1))-dien-3beta-ol; Cycloeucalenone; Episterone; Avenastenone; Zymosterone

## Modules complete in this genome
- Cholecalciferol biosynthesis (M00103)
- Cholesterol biosynthesis, FPP => cholesterol (M00101)

## Related pathways
- Primary bile acid biosynthesis; Steroid hormone biosynthesis; Terpenoid backbone biosynthesis
